L-methionine biosynthesis via de novo pathway in Orrella marina

Class: Amino-acid biosynthesis. Proteins placed by automatic annotation (unreviewed entries).

Sub-pathway: L-homoserine from L-aspartate
Step 1 of 3: aspartate kinase (EC 2.7.2.4). Genes: DBV39_07645 (A0A2R4XIF3)
  L-aspartate + ATP = 4-phospho-L-aspartate + ADP [RHEA:23776]
Step 2 of 3: aspartate-semialdehyde dehydrogenase (EC 1.2.1.11). Genes: asd (DBV39_04520, A0A2R4XH33)
  L-aspartate 4-semialdehyde + phosphate + NADP(+) = 4-phospho-L-aspartate + NADPH + H(+) [RHEA:24284]

Sub-pathway: L-methionine from L-homocysteine (MetE route)
Step 1 of 1: 5-methyltetrahydropteroyltriglutamate--homocysteine S-methyltransferase (EC 2.1.1.14). Genes: metE (DBV39_12375, A0A2R4XKP6)
  5-methyltetrahydropteroyltri-L-glutamate + L-homocysteine = tetrahydropteroyltri-L-glutamate + L-methionine [RHEA:21196]

Sub-pathway: L-methionine from L-homocysteine (MetH route)
Step 1 of 1: methionine synthase (EC 2.1.1.13). Genes: DBV39_13010 (A0A2R4XKZ3)
  (6S)-5-methyl-5,6,7,8-tetrahydrofolate + L-homocysteine = (6S)-5,6,7,8-tetrahydrofolate + L-methionine [RHEA:11172]

Sub-pathway: O-succinyl-L-homoserine from L-homoserine
Step 1 of 1: homoserine O-succinyltransferase (EC 2.3.1.46). Genes: metXS (DBV39_16505, A0A2R4XMR9)
  L-homoserine + succinyl-CoA = O-succinyl-L-homoserine + CoA [RHEA:22008]

Not placed at a step:
Other members. Genes: DBV39_01520 (A0A2R4XFT9)
